L-homocysteine biosynthesis in Stylonychia lemnae

Class: Amino-acid biosynthesis. Proteins placed by automatic annotation (unreviewed entries).

Sub-pathway: L-homocysteine from S-adenosyl-L-homocysteine
Step 1 of 1: adenosylhomocysteinase (EC 3.13.2.1). Genes: Contig6102.g6525 (STYLEM_7634, A0A078ACT4), Contig4951.g5291 (STYLEM_15995, A0A078AWT9)
  S-adenosyl-L-homocysteine + H2O = L-homocysteine + adenosine [RHEA:21708]
